Glycogen biosynthesis in Flavobacterium franklandianum

Class: Glycan biosynthesis. Proteins placed by automatic annotation (unreviewed entries).

Member: starch synthase (EC 2.4.1.21). Genes: glgA (FNW17_13320, A0A553C7P5)
  [(1->4)-alpha-D-glucosyl](n) + ADP-alpha-D-glucose = [(1->4)-alpha-D-glucosyl](n+1) + ADP + H(+) [RHEA:18189]
Other members. Genes: glgB (FNW17_13290, A0A553C809)
